MapMan bin: RNA biosynthesis > RNA polymerase II-dependent transcription > transcription co-activation > SAGA complex > SPT recruitment module > component HAF/TAF1
Species: Lactuca sativa
Database: MapMan bin assignment (PLAZA 5.0)
Identifier: 15.3.4.3.3.4
Parent bin: RNA biosynthesis > RNA polymerase II-dependent transcription > transcription co-activation > SAGA complex > SPT recruitment module

Genes assigned to this bin (4):
Lsat_1_v5_gn_1_126141, Lsat_1_v5_gn_5_134300, Lsat_1_v5_gn_6_102941, Lsat_1_v5_gn_6_64721
